Lipoprotein biosynthesis (N-acyl transfer) in Streptomyces alkaliterrae

Class: Protein modification. Proteins placed by automatic annotation (unreviewed entries).

Member: apolipoprotein N-acyltransferase (EC 2.3.1.269). Genes: lnt (FNX44_002390, A0A5P0YKI6), lnt (FNX44_022520, A0A5P0YWD8)
  N-terminal S-1,2-diacyl-sn-glyceryl-L-cysteinyl-[lipoprotein] + a glycerophospholipid = N-acyl-S-1,2-diacyl-sn-glyceryl-L-cysteinyl-[lipoprotein] + a 2-acyl-sn-glycero-3-phospholipid + H(+) [RHEA:48228]
